Organism: Pyrodictium occultum. Proteins placed by automatic annotation (unreviewed entries).

Other members. Genes: glyA (CF15_06110, A0A0V8RW66)

Pathway: glycine biosynthesis (amino-acid biosynthesis) in Pyrodictium occultum.
